Carbohydrate metabolism > ribose metabolism > ribokinase
Brassica oleracea, MapMan bin assignment (PLAZA 5.0)

Identifier: 3.8.1
Parent bin: Carbohydrate metabolism > ribose metabolism

Genes assigned to this bin (2):
- BolC2t07938H
- BolC5t30265H
